Pathway: Biosynthesis of various plant secondary metabolites - Halalkaliarchaeum desulfuricum
KEGG pathway hdf00999
Organism: Halalkaliarchaeum desulfuricum (Prokaryotes > Archaea > Methanobacteriota > Halalkaliarchaeum)
The steps and any description are KEGG's general ones. This genome's genes are matched to them by orthology.
Class: Metabolism > Biosynthesis of other secondary metabolites

Reactions
- L-Methionine => S-Adenosyl-L-methionine. Orthophosphate + Diphosphate + S-Adenosyl-L-methionine <=> ATP + L-Methionine + H2O (R00177, EC 2.5.1.6). Catalysed by S-adenosylmethionine synthetase: metK (AArcSl_2417), metK2 (AArcSl_2759).
- 3-Dehydroshikimate => 3,5-Dehydroshikimate. 3-Dehydroshikimate + NADP+ <=> 3,5-Dehydroshikimate + NADPH + H+ (R12885, EC 1.1.1.25). Catalysed by shikimate dehydrogenase: aroE (AArcSl_0589).
